pAo_NRRL_471 (panAsp-GEM), a genome-scale metabolic model of Aspergillus oryzae: subsystems with one or two reactions

Galactonic acid/Galactonate metabolism
1. Galactose 1-dehydrogenase (r281), EC 1.1.1.48
   D-galactose + NAD(+) -> D-galactono-1,4-lactone + NADH  (cytoplasm)
   Genes: cluster_2440 or cluster_455
2. Galatonate dehydratase (r283), EC 4.2.1.6
   D-galactonate <-> 2-dehydro-3-deoxy-D-galactonate + H2O  (cytoplasm)
   Genes: cluster_6490

Cyanoamino acid metabolism
1. Nitrilase (r978), EC 3.5.5.1
   gamma-amino-gamma-cyanobutanoate + 2 H2O -> L-glutamate + NH3  (cytoplasm)
   Genes: cluster_13072 or cluster_2168 or cluster_3517
2. Nitrilase (r981), EC 3.5.5.1
   alpha-aminopropiononitrile + 2 H2O -> L-alanine + NH3  (cytoplasm)
   Genes: cluster_13072 or cluster_2168 or cluster_3517

Protein formation
1. Protein formation (r1891)
   0.095 L-alanine + 0.044 L-arginine + 0.046 L-asparagine + 0.046 L-aspartate + 0.011 L-cysteine + 0.08 L-glutamine + 0.08 L-glutamate + 0.094 glycine + 0.02 L-histidine + 0.045 L-isoleucine + 0.069 L-leucine + 0.057 L-lysine + 0.014 L-methionine + 0.031 L-phenylalanine + 0.047 L-proline + 0.066 L-serine + 0.048 L-threonine + 0.018 L-tryptophan + 0.028 L-tyrosine + 0.064 L-valine -> protein  (cytoplasm)

RNA formation
1. RNA formation (r1892)
   0.256 ATP + 0.196 CTP + 0.286 GTP + 0.262 UTP -> ribonucleic acids  (cytoplasm)

DNA formation
1. DNA formation (r1893)
   0.242 dATP + 0.258 dCTP + 0.258 dGTP + 0.242 dTTP -> deoxyribonucleic acids  (cytoplasm)

Acyl-ACP formation
1. Acyl-[acp] formation (r1894)
   0.272 palmitoyl-[acp] + 0.0051 hexadecenoyl-[acp] + 0.0304 stearoyl-[acp] + 0.1534 oleoyl-[acp] + 0.7077 octadecatrienoyl-[acp] -> acyl-[acp]  (cytoplasm)
2. Acyl-[acp] formation (for phospholipids) (r1896)
   0.5856 palmitoyl-[acp] + 0.0144 hexadecenoyl-[acp] + 0.0543 stearoyl-[acp] + 0.4261 oleoyl-[acp] + 2.0498 octadecatrienoyl-[acp] -> acyl-[acp] (for phospholipids)  (cytoplasm)

Free fatty acid formation
1. Free fatty acid formation (r1895)
   acyl-[acp] -> free fatty acids + acyl-carrier protein  (cytoplasm)

Biomass formation
1. Biomass formation (r1897)
   1.5145 1,3-beta-D-glucan + 49 ATP + 0.40759 chitin + 0.02836 deoxyribonucleic acids + 0.01365 free fatty acids + 0.08952 glycerol + 0.00212 glycogen + 0.21333 D-mannitol + 0.00903 phosphatidylamine + 0.03356 phosphatidylcholines + 0.01468 phosphatidylethanolamines + 3.5008 protein + 0.00564 phosphatidylserine + 0.18259 ribonucleic acids + 0.02617 triglycerides + Cofactor -> 49 ADP + biomass + 49 phosphate  (cytoplasm)

Amylase formation
1. Amylase formation (r1899)
   0.078 L-alanine + 0.021 L-arginine + 0.054 L-asparagine + 0.086 L-aspartate + 4 ATP + 0.019 L-cysteine + 0.04 L-glutamine + 0.025 L-glutamate + 0.086 glycine + 0.015 L-histidine + 0.059 L-isoleucine + 0.071 L-leucine + 0.042 L-lysine + 0.019 L-methionine + 0.029 L-phenylalanine + 0.042 L-proline + 0.075 L-serine + 0.082 L-threonine + 0.021 L-tryptophan + 0.073 L-tyrosine + 0.065 L-valine -> 4 ADP + alpha-amylase + 4 phosphate  (cytoplasm)

Protein+Amylase production
1. Protein+Amylase production (r1900)
   0.123 L-alanine + 0.051 L-arginine + 0.065 L-asparagine + 0.076 L-aspartate + 5.412 ATP + 0.018 L-cysteine + 0.094 L-glutamine + 0.089 L-glutamate + 0.124 glycine + 0.025 L-histidine + 0.066 L-isoleucine + 0.094 L-leucine + 0.072 L-lysine + 0.021 L-methionine + 0.041 L-phenylalanine + 0.062 L-proline + 0.092 L-serine + 0.077 L-threonine + 0.025 L-tryptophan + 0.054 L-tyrosine + 0.087 L-valine -> 5.412 ADP + 5.412 phosphate + protein for biomass and amylase  (cytoplasm)

Maintenance requirements (non-growth associated)
1. Maintenance requirements (non-growth associated) (r1901)
   ATP + H2O -> ADP + phosphate  (cytoplasm)

Glycerol phosphate shuttle
1. Glycerol phosphate shuttle (r2176)
   sn-glycerol 3-phosphate [cytoplasm] -> sn-glycerol 3-phosphate [mitochondrion]

Malate-Aspartate shuttle
1. Aspartate shuttle (r2177)
   L-glutamate [cytoplasm] + L-aspartate [mitochondrion] <-> L-aspartate [cytoplasm] + L-glutamate [mitochondrion]
2. Malate shuttle (r2178)
   (S)-malate [cytoplasm] + 2-oxoglutarate [mitochondrion] <-> 2-oxoglutarate [cytoplasm] + (S)-malate [mitochondrion]

Carnitine shuttle
1. Carnitine carrier (r2179)
   O-acetylcarnitine [cytoplasm] + carnitine [mitochondrion] -> carnitine [cytoplasm] + O-acetylcarnitine [mitochondrion]
   Genes: cluster_12758